A KEGG organism pathway
Organism: Gordonia pseudamarae (Prokaryotes > Bacteria > Actinomycetota > Gordonia)
Projected from a reference pathway through KEGG orthologs, so not all of it need apply to this organism.

Reaction sequence 1
Step 1: Acetyl-CoA <=> Acetyl phosphate. Acetyl-CoA + Orthophosphate <=> CoA + Acetyl phosphate (R00230, EC 2.3.1.8). Catalysed by phosphate acetyltransferase: GII33_02235.
Step 2: Acetyl phosphate <=> Acetate. ATP + Acetate <=> ADP + Acetyl phosphate (R00315, EC 2.7.2.1). Catalysed by acetate kinase: GII33_02240.

Further reactions
- 2-Oxoglutarate + Taurine => L-Glutamate + Sulfoacetaldehyde. Taurine + 2-Oxoglutarate <=> Sulfoacetaldehyde + L-Glutamate (R01684, EC 2.6.1.55). Catalysed by taurine---2-oxoglutarate transaminase: GII33_21570.
- L-Glutamate => 2-Oxoglutarate. L-Glutamate + NAD+ + H2O <=> 2-Oxoglutarate + Ammonia + NADH + H+ (R00243, EC 1.4.1.2). Catalysed by glutamate dehydrogenase: GII33_08735.
- Taurine => Aminoacetaldehyde + Sulfite. Taurine + 2-Oxoglutarate + Oxygen <=> Sulfite + Aminoacetaldehyde + Succinate + CO2 (R05320, EC 1.14.11.17). Catalysed by taurine dioxygenase: GII33_17930.

Name of this pathway: Taurine and hypotaurine metabolism - Gordonia pseudamarae
KEGG pathway gpd00430
Class: Metabolism > Metabolism of other amino acids

Modules complete in this genome
- Phosphate acetyltransferase-acetate kinase pathway, acetyl-CoA => acetate (M00579)
